Protein translocation > nucleus > nucleocytoplasmic transport > cargo receptor activities > export karyopherin (XPO7)
Hordeum vulgare, MapMan bin assignment (PLAZA 5.0)

Identifier: 23.5.1.2.14
Parent bin: Protein translocation > nucleus > nucleocytoplasmic transport > cargo receptor activities

Genes assigned to this bin (1):
- Horvu_MOREX_3H01G255800
